Pathway: Vitamin B6 metabolism - Neisseria bacilliformis
KEGG pathway nbc00750
Organism: Neisseria bacilliformis (Prokaryotes > Bacteria > Betaproteobacteria > Neisseria)
The steps and any description are KEGG's general ones. This genome's genes are matched to them by orthology.
Class: Metabolism > Metabolism of cofactors and vitamins

[Pyridoxal phosphate biosynthesis, erythrose-4P => pyridoxal-P (module M00124, partly present)]
Step 1: D-Erythrose 4-phosphate <=> 4-Phospho-D-erythronate. Reaction R01825. No gene is listed for this step.
Step 2: 4-Phospho-D-erythronate <=> 2-Oxo-3-hydroxy-4-phosphobutanoate. Reaction R04210. No gene is listed for this step.
Step 3: 2-Oxo-3-hydroxy-4-phosphobutanoate <=> O-Phospho-4-hydroxy-L-threonine. O-Phospho-4-hydroxy-L-threonine + 2-Oxoglutarate <=> 2-Oxo-3-hydroxy-4-phosphobutanoate + L-Glutamate (R05085, EC 2.6.1.52). Catalysed by phosphoserine aminotransferase: serC (H3L91_09130).
Step 4: O-Phospho-4-hydroxy-L-threonine => 2-Amino-3-oxo-4-phosphonooxybutyrate. O-Phospho-4-hydroxy-L-threonine + NAD+ <=> 2-Amino-3-oxo-4-phosphonooxybutyrate + NADH + H+ (R05681, EC 1.1.1.262). Catalysed by 4-hydroxythreonine-4-phosphate dehydrogenase: pdxA (H3L91_00600).
Step 5: 2-Amino-3-oxo-4-phosphonooxybutyrate => 3-Amino-2-oxopropyl phosphate. 2-Amino-3-oxo-4-phosphonooxybutyrate <=> 3-Amino-2-oxopropyl phosphate + CO2 (R07406, EC 1.1.1.262). Catalysed by 4-hydroxythreonine-4-phosphate dehydrogenase: pdxA.
Step 6: 3-Amino-2-oxopropyl phosphate => Pyridoxine phosphate. 3-Amino-2-oxopropyl phosphate + 1-Deoxy-D-xylulose 5-phosphate <=> Pyridoxine phosphate + Orthophosphate + 2 H2O (R05838, EC 2.6.99.2). Catalysed by pyridoxine 5-phosphate synthase: pdxJ (H3L91_07165).
Step 7: Pyridoxine phosphate => Pyridoxal phosphate. Pyridoxine phosphate + Oxygen <=> Hydrogen peroxide + Pyridoxal phosphate (R00278, EC 1.4.3.5). Catalysed by pyridoxamine 5'-phosphate oxidase: pdxH (H3L91_09340).

[Further reactions]
- O-Phospho-4-hydroxy-L-threonine => 4-Hydroxy-L-threonine. O-Phospho-4-hydroxy-L-threonine + H2O <=> 4-Hydroxy-L-threonine + Orthophosphate (R05086, EC 4.2.3.1). Catalysed by threonine synthase: H3L91_09780.
- Pyridoxine <=> Pyridoxal. Pyridoxine + Oxygen <=> Pyridoxal + Hydrogen peroxide (R01711, EC 1.4.3.5). Catalysed by pyridoxamine 5'-phosphate oxidase: pdxH.
- Pyridoxamine phosphate => Pyridoxal phosphate. Pyridoxamine phosphate + H2O + Oxygen <=> Pyridoxal phosphate + Ammonia + Hydrogen peroxide (R00277, EC 1.4.3.5). Catalysed by pyridoxamine 5'-phosphate oxidase: pdxH.
- Pyridoxamine <=> Pyridoxal. Pyridoxamine + H2O + Oxygen <=> Pyridoxal + Ammonia + Hydrogen peroxide (R01710, EC 1.4.3.5). Catalysed by pyridoxamine 5'-phosphate oxidase: pdxH.
